Organism: Brassica napus
Source: PlantRegMap
Method: promoter motif matches that lie in conserved elements or pass the FunTFBS conservation filter

Targets with a functional binding site (FunTFBS) (32):
BnaA02g05370D, BnaA02g20060D, BnaA02g36450D, BnaA04g23890D, BnaA06g04580D, BNAA06G14230D, BnaA06g14240D, BnaA09g00170D, BnaA09g10390D, BnaA09g23460D, BnaA09g32150D, BnaA09g51880D, BnaA09g56810D, BnaA10g16370D, BnaA10g19450D, BnaC01g37640D, BnaC01g41730D, BnaC01g43930D, BnaC02g05500D, BnaC02g18760D, BnaC03g31810D, BnaC04g08010D, BnaC04g33660D, BnaC04g48510D, BnaC04g49510D,
BnaC05g44810D, BnaC06g02800D, BnaC06g37680D, BnaC08g16310D, BnaC09g54400D, BnaCnng12150D, BnaCnng18790D

Regulon: BnaC02g23790D targets
